RNA processing > RNA modification > thiolation
Chara braunii, MapMan bin assignment (PLAZA 5.0)

Identifier: 16.5.5
Parent bin: RNA processing > RNA modification
Child terms with annotated genes: RNA processing > RNA modification > thiolation > CTU1-URM1 pathway (4)

RNA processing > RNA modification > thiolation > CTU1-URM1 pathway (4):
CBR_g17038, CBR_g55299, CBR_g982, MOCS3
